# Galactose metabolism - Sediminibacterium planctonicum
KEGG pathway sedt00052
Organism: Sediminibacterium planctonicum (Prokaryotes > Bacteria > Bacteroidota > Sediminibacterium)
Genes are placed on KEGG's reference pathway by orthology. The organism may not use every step.
Class: Metabolism > Carbohydrate metabolism

Galactose degradation, Leloir pathway, galactose => alpha-D-glucose-1P (module M00632, partly present)
Step 1: D-Galactose => alpha-D-Galactose. Reaction R10619. No gene is listed for this step.
Step 2: alpha-D-Galactose => alpha-D-Galactose 1-phosphate. ATP + alpha-D-Galactose <=> ADP + alpha-D-Galactose 1-phosphate (R01092, EC 2.7.1.6). Catalysed by galactokinase: TEGAF0_24240.
Step 3: alpha-D-Galactose 1-phosphate + UDP-glucose <=> UDP-alpha-D-galactose + D-Glucose 1-phosphate. Reaction R00955. No gene is listed for this step.
Step 4: UDP-alpha-D-galactose <=> UDP-glucose. UDP-glucose <=> UDP-alpha-D-galactose (R00291, EC 5.1.3.2). Catalysed by UDP-glucose 4-epimerase: galE (TEGAF0_15550).

Further reactions
- D-Tagatose 6-phosphate <=> D-Tagatose 1,6-bisphosphate. D-Tagatose 6-phosphate + ATP <=> D-Tagatose 1,6-bisphosphate + ADP (R03236, EC 2.7.1.11). Catalysed by 6-phosphofructokinase 1: pfkA (TEGAF0_04500); 6-phosphofructokinase 2: TEGAF0_22850.
- D-Tagatose 6-phosphate <=> D-Tagatose 1,6-bisphosphate. CTP + D-Tagatose 6-phosphate <=> CDP + D-Tagatose 1,6-bisphosphate (R03237, EC 2.7.1.11). Catalysed by 6-phosphofructokinase 1: pfkA; 6-phosphofructokinase 2: TEGAF0_22850.
- D-Tagatose 6-phosphate <=> D-Tagatose 1,6-bisphosphate. UTP + D-Tagatose 6-phosphate <=> UDP + D-Tagatose 1,6-bisphosphate (R03238, EC 2.7.1.11). Catalysed by 6-phosphofructokinase 1: pfkA; 6-phosphofructokinase 2: TEGAF0_22850.
- D-Tagatose 6-phosphate <=> D-Tagatose 1,6-bisphosphate. ITP + D-Tagatose 6-phosphate <=> IDP + D-Tagatose 1,6-bisphosphate (R03239, EC 2.7.1.11). Catalysed by 6-phosphofructokinase 1: pfkA; 6-phosphofructokinase 2: TEGAF0_22850.
- alpha-D-Glucose <=> alpha-D-Glucose 6-phosphate. ATP + alpha-D-Glucose <=> ADP + alpha-D-Glucose 6-phosphate (R01786, EC 2.7.1.2). Catalysed by glucokinase: TEGAF0_01910.
- Sucrose => D-Glucose + D-Fructose. Sucrose + H2O <=> D-Fructose + D-Glucose (R00801, EC 3.2.1.10). Catalysed by oligo-1,6-glucosidase: malL (TEGAF0_11350).
